A KEGG organism pathway
Organism: Mycolicibacterium monacense (Prokaryotes > Bacteria > Actinomycetota > Mycolicibacterium)
Projected from a reference pathway through KEGG orthologs, so not all of it need apply to this organism.

[Reactions]
1-Hydroxymethylnaphthalene => 1-Naphthaldehyde. 1-Hydroxymethylnaphthalene + NAD+ <=> 1-Naphthaldehyde + NADH + H+ (R06917, EC 1.1.1.1). Catalysed by S-(hydroxymethyl)glutathione dehydrogenase / alcohol dehydrogenase: EWR22_00785, EWR22_24815; alcohol dehydrogenase, propanol-preferring: EWR22_05860, EWR22_08705, EWR22_17615.
(2-Naphthyl)methanol => 2-Naphthaldehyde. (2-Naphthyl)methanol + NAD+ <=> 2-Naphthaldehyde + NADH + H+ (R06927, EC 1.1.1.1). Catalysed by S-(hydroxymethyl)glutathione dehydrogenase / alcohol dehydrogenase: EWR22_00785, EWR22_24815; alcohol dehydrogenase, propanol-preferring: EWR22_05860, EWR22_08705, EWR22_17615.

This pathway is Naphthalene degradation - Mycolicibacterium monacense.
KEGG pathway mmon00626
Class: Metabolism > Xenobiotics biodegradation and metabolism
